# Solute transport > carrier-mediated transport > potassium/sodium cation transporter (HKT)

Organism: Calamus simplicifolius
Source: MapMan bin assignment (PLAZA 5.0)

Genes assigned to this bin (8):
CALSI_Maker00047893, CALSI_Maker00014190, CALSI_Maker00025879, CALSI_Maker00007884, CALSI_Maker00009643, CALSI_Maker00002175, CALSI_Maker00020361, CALSI_Maker00047918

Identifier: 24.2.19
Parent bin: Solute transport > carrier-mediated transport
